Protoporphyrin-IX biosynthesis in Candidatus Termititenax persephonae

Class: Porphyrin-containing compound metabolism. Proteins placed by automatic annotation (unreviewed entries).

Sub-pathway: coproporphyrinogen-III from 5-aminolevulinate
Step 1 of 4: porphobilinogen synthase (EC 4.2.1.24). Genes: hemB (NO2_1523, A0A388TJA1)
  2 5-aminolevulinate = porphobilinogen + 2 H2O + H(+) [RHEA:24064]
